Thiamine metabolism in Bacillus amyloliquefaciens subsp amyloliquefaciens DC 12
Subsystem of AGORA2 Bacillus amyloliquefaciens subsp amyloliquefaciens DC 12, a genome-scale metabolic model of Bacillus amyloliquefaciens subsp amyloliquefaciens DC 12, version 2.01. It holds 10 reactions and 18 genes.

reaction | equation | compartment | EC | gene rule | PMID
4-amino-5-hydroxymethyl-2-methylpyrimidine synthetase | 5-amino-1-(5-phospho-D-ribosyl)imidazole + Water -> 4-Amino-5-hydroxymethyl-2-methylpyrimidine + glycolaldehyde + 0.5 O2 + hydrogenphosphate | cytosol | - | g.207940.CDS.753 | -
Glycine oxidase | Glycine + O2 -> Hydrogen peroxide + Iminoglycine | cytosol | 1.4.3.19 | g.207940.CDS.796 | -
GLYO1 | Glycine + Water + O2 -> glyoxylate + Hydrogen peroxide + Ammonium | cytosol | - | g.207940.CDS.796 | -
phosphomethylpyrimidine kinase | 4-Amino-2-methyl-5-phosphomethylpyrimidine + ATP -> 2-Methyl-4-amino-5-hydroxymethylpyrimidine diphosphate + ADP | cytosol | 2.7.4.7 | g.207940.CDS.770 or g.207940.CDS.2181 | -
thiamine-phosphate diphosphorylase | 2-Methyl-4-amino-5-hydroxymethylpyrimidine diphosphate + 4-Methyl-5-(2-phosphoethyl)-thiazole + proton -> Diphosphate + Thiamin monophosphate | cytosol | 2.5.1.3 | g.207940.CDS.2810 or g.207940.CDS.787 | -
thiamine-phosphate kinase | ATP + Thiamin monophosphate -> ADP + Thiamine diphosphate | cytosol | 2.7.4.16 | g.207940.CDS.3207 | -
thiazole phosphate synthesis | ATP + L-cysteine + 1-deoxy-D-xylulose 5-phosphate + L-tyrosine -> 4-Hydroxy-benzyl alcohol + 4-Methyl-5-(2-phosphoethyl)-thiazole + L-alanine + AMP + Carbon dioxide + Water + proton + Diphosphate | cytosol | - | (g.207940.CDS.2530 or g.207940.CDS.160) and unknown gene and (g.207940.CDS.1021 or g.207940.CDS.982 or g.207940.CDS.2844 or g.207940.CDS.3705) and g.207940.CDS.906 and unknown gene and g.207940.CDS.45 | -
Thiamin Pyrophosphokinase (Ec 2.7.6.2) | ATP + Thiamin -> AMP + proton + Thiamine diphosphate | cytosol | 2.7.6.2 | g.207940.CDS.391 | -
thiaminase | Water + Thiamin -> 4-Amino-5-hydroxymethyl-2-methylpyrimidine + 4-Methyl-5-(2-hydroxyethyl)-thiazole + proton | cytosol | 3.5.99.2 | g.207940.CDS.2319 | -
hydroxyethylthiazole kinase | 4-Methyl-5-(2-hydroxyethyl)-thiazole + ATP -> 4-Methyl-5-(2-phosphoethyl)-thiazole + ADP + proton | cytosol | 2.7.1.50 | g.207940.CDS.2253 | -